10090 (GEMsforTrophicLevels): Carnitine shuttle (endoplasmic reticular)
Organism: Mus musculus
131 reactions and 8 genes.

reaction | equation | compartment | EC | gene rule | PMID
HMR_2780 | CoA + O-acetylcarnitine ⇌ acetyl-CoA + L-carnitine | endoplasmic reticulum | 2.3.1.7 | Crat | 14598172, 2351134, 6361812, 8132483
HMR_2778 | L-carnitine [cytosol] + O-acetylcarnitine [endoplasmic reticulum] ⇌ L-carnitine [endoplasmic reticulum] + O-acetylcarnitine [cytosol] | several | - | Slc22a5 or Slc22a21 | 14598172, 18406340, 6361812, 8132483, 1735445, 1988962, 2351134, 2355017, 7892212
HMR_2783 | L-carnitine [cytosol] + malonyl-carnitin [endoplasmic reticulum] ⇌ L-carnitine [endoplasmic reticulum] + malonyl-carnitin [cytosol] | several | - | Slc25a29 or Slc25a20 | 14598172, 18406340, 6361812, 8132483, 1735445, 1988962, 2351134, 2355017, 7892212
HMR_2785 | CoA + malonyl-carnitin ⇌ L-carnitine + malonyl-CoA | endoplasmic reticulum | 2.3.1.7 | Crat | 1735445, 1988962, 2355017, 6361812, 7892212
HMR_2787 | dodecanoylcarnitine [endoplasmic reticulum] + L-carnitine [cytosol] ⇌ dodecanoylcarnitine [cytosol] + L-carnitine [endoplasmic reticulum] | several | - | Slc22a5 or Slc22a21 | -
HMR_2788 | CoA + dodecanoylcarnitine ⇌ lauroyl-CoA + L-carnitine | endoplasmic reticulum | 2.3.1.7 | Crat | -
HMR_2789 | L-carnitine [cytosol] + tridecanoylcarnitine [endoplasmic reticulum] ⇌ L-carnitine [endoplasmic reticulum] + tridecanoylcarnitine [cytosol] | several | - | Slc22a5 or Slc22a21 | -
HMR_2790 | CoA + tridecanoylcarnitine ⇌ L-carnitine + tridecanoyl-CoA | endoplasmic reticulum | 2.3.1.7 | Crat | -
HMR_2791 | L-carnitine [cytosol] + tetradecanoylcarnitine [endoplasmic reticulum] ⇌ L-carnitine [endoplasmic reticulum] + tetradecanoylcarnitine [cytosol] | several | - | Slc22a5 or Slc22a21 | -
HMR_2792 | CoA + tetradecanoylcarnitine ⇌ L-carnitine + myristoyl-CoA | endoplasmic reticulum | 2.3.1.7 | Crat | -
HMR_2793 | L-carnitine [cytosol] + tetradecenoylcarnitine(5) [endoplasmic reticulum] ⇌ L-carnitine [endoplasmic reticulum] + tetradecenoylcarnitine(5) [cytosol] | several | - | Slc22a5 or Slc22a21 | -
HMR_2794 | (9E)-tetradecenoyl-CoA + L-carnitine ⇌ CoA + tetradecenoylcarnitine(5) | endoplasmic reticulum | 2.3.1.7 | Crat | -
HMR_2795 | L-carnitine [cytosol] + tetradecenoylcarnitine(7) [endoplasmic reticulum] ⇌ L-carnitine [endoplasmic reticulum] + tetradecenoylcarnitine(7) [cytosol] | several | - | Slc22a5 or Slc22a21 | -
HMR_2796 | (7Z)-tetradecenoyl-CoA + L-carnitine ⇌ CoA + tetradecenoylcarnitine(7) | endoplasmic reticulum | 2.3.1.7 | Crat | -
HMR_2797 | L-carnitine [cytosol] + tetradecenoylcarnitine(9) [endoplasmic reticulum] ⇌ L-carnitine [endoplasmic reticulum] + tetradecenoylcarnitine(9) [cytosol] | several | - | Slc22a5 or Slc22a21 | -
HMR_2798 | 5-tetradecenoyl-CoA + L-carnitine ⇌ CoA + tetradecenoylcarnitine(9) | endoplasmic reticulum | 2.3.1.7 | Crat | -
HMR_2799 | L-carnitine [cytosol] + pentadecanoylcarnitine [endoplasmic reticulum] ⇌ L-carnitine [endoplasmic reticulum] + pentadecanoylcarnitine [cytosol] | several | - | Slc22a5 or Slc22a21 | -
HMR_2800 | CoA + pentadecanoylcarnitine ⇌ L-carnitine + pentadecanoyl-CoA | endoplasmic reticulum | 2.3.1.7 | Crat | -
HMR_2801 | L-carnitine [cytosol] + L-palmitoylcarnitine [endoplasmic reticulum] ⇌ L-carnitine [endoplasmic reticulum] + L-palmitoylcarnitine [cytosol] | several | - | Slc22a5 or Slc22a21 | 14598172, 18406340, 6361812, 8132483, 1735445, 1988962, 2351134, 2355017, 7892212, 9399886
HMR_2803 | CoA + L-palmitoylcarnitine ⇌ L-carnitine + palmitoyl-CoA | endoplasmic reticulum | 2.3.1.7 | Crat | 1735445, 1988962, 2355017, 6361812, 7892212, 7711730
HMR_2805 | hexadecenoylcarnitine(9) [endoplasmic reticulum] + L-carnitine [cytosol] ⇌ hexadecenoylcarnitine(9) [cytosol] + L-carnitine [endoplasmic reticulum] | several | - | Slc22a5 or Slc22a21 | -
HMR_2806 | 7-hexadecenoyl-CoA + L-carnitine ⇌ CoA + hexadecenoylcarnitine(9) | endoplasmic reticulum | 2.3.1.7 | Crat | -
HMR_2807 | L-carnitine [cytosol] + palmitoleoyl-carnitine [endoplasmic reticulum] ⇌ L-carnitine [endoplasmic reticulum] + palmitoleoyl-carnitine [cytosol] | several | - | Slc22a5 or Slc22a21 | 14598172, 18406340, 6361812, 8132483, 1735445, 1988962, 2351134, 2355017, 7892212
HMR_2809 | CoA + palmitoleoyl-carnitine ⇌ L-carnitine + palmitoleoyl-CoA | endoplasmic reticulum | 2.3.1.7 | Crat | 1735445, 1988962, 2355017, 6361812, 7892212
HMR_2811 | heptadecanoylcarnitine [endoplasmic reticulum] + L-carnitine [cytosol] ⇌ heptadecanoylcarnitine [cytosol] + L-carnitine [endoplasmic reticulum] | several | - | Slc22a5 or Slc22a21 | -
HMR_2812 | CoA + heptadecanoylcarnitine ⇌ heptadecanoyl-CoA + L-carnitine | endoplasmic reticulum | 2.3.1.7 | Crat | -
HMR_2813 | heptadecenoylcarnitine(7) [endoplasmic reticulum] + L-carnitine [cytosol] ⇌ heptadecenoylcarnitine(7) [cytosol] + L-carnitine [endoplasmic reticulum] | several | - | Slc22a5 or Slc22a21 | -
HMR_2814 | (10Z)-heptadecenoyl-CoA + L-carnitine ⇌ CoA + heptadecenoylcarnitine(7) | endoplasmic reticulum | 2.3.1.7 | Crat | -
HMR_2815 | heptadecenoylcarnitine(8) [endoplasmic reticulum] + L-carnitine [cytosol] ⇌ heptadecenoylcarnitine(8) [cytosol] + L-carnitine [endoplasmic reticulum] | several | - | Slc22a5 or Slc22a21 | -
HMR_2816 | 9-heptadecenoyl-CoA + L-carnitine ⇌ CoA + heptadecenoylcarnitine(8) | endoplasmic reticulum | 2.3.1.7 | Crat | -
HMR_2817: HMR 2817 | L-carnitine [cytosol] + stearoylcarnitine [endoplasmic reticulum] ⇌ L-carnitine [endoplasmic reticulum] + stearoylcarnitine [cytosol] | several | - | Slc22a5 or Slc22a21 | -
HMR_2819: Carnitine O-Acetyltransferase | CoA + stearoylcarnitine ⇌ L-carnitine + stearoyl-CoA | endoplasmic reticulum | 2.3.1.7 | Crat | -
HMR_2821: HMR 2821 | L-carnitine [cytosol] + octadecenoylcarnitine(5) [endoplasmic reticulum] ⇌ L-carnitine [endoplasmic reticulum] + octadecenoylcarnitine(5) [cytosol] | several | - | Slc22a5 or Slc22a21 | -
HMR_2822 | (13Z)-octadecenoyl-CoA + L-carnitine ⇌ CoA + octadecenoylcarnitine(5) | endoplasmic reticulum | 2.3.1.7 | Crat | -
HMR_2823 | L-carnitine [cytosol] + octadecenoylcarnitine(7) [endoplasmic reticulum] ⇌ L-carnitine [endoplasmic reticulum] + octadecenoylcarnitine(7) [cytosol] | several | - | Slc22a5 or Slc22a21 | -
HMR_2824 | CoA + octadecenoylcarnitine(7) ⇌ cis-vaccenoyl-CoA + L-carnitine | endoplasmic reticulum | 2.3.1.7 | Crat | -
HMR_2825 | L-carnitine [endoplasmic reticulum] + L-oleoylcarnitine [cytosol] → L-carnitine [cytosol] + L-oleoylcarnitine [endoplasmic reticulum] | several | - | Slc22a5 or Slc22a21 | 14598172, 18406340, 6361812, 8132483, 1735445, 1988962, 2351134, 2355017, 7892212
HMR_2831 | L-carnitine [cytosol] + octadecenoylcarnitine(11) [endoplasmic reticulum] ⇌ L-carnitine [endoplasmic reticulum] + octadecenoylcarnitine(11) [cytosol] | several | - | Slc22a5 or Slc22a21 | -
HMR_2827: Carnitine O-Acetyltransferase | CoA + L-oleoylcarnitine ⇌ L-carnitine + oleoyl-CoA | endoplasmic reticulum | 2.3.1.7 | Crat | 1735445, 1988962, 2355017, 6361812, 7892212
HMR_2829 | (9E)-octadecenoylcarnitine [cytosol] + L-carnitine [endoplasmic reticulum] → (9E)-octadecenoylcarnitine [endoplasmic reticulum] + L-carnitine [cytosol] | several | - | Slc22a5 or Slc22a21 | -
HMR_2830 | (9E)-octadecenoylcarnitine + CoA → (9E)-octadecenoyl-CoA + L-carnitine | endoplasmic reticulum | 2.3.1.7 | Crat | -
HMR_2832 | (7Z)-octadecenoyl-CoA + L-carnitine ⇌ CoA + octadecenoylcarnitine(11) | endoplasmic reticulum | 2.3.1.7 | Crat | -
HMR_2833 | (6Z,9Z)-octadecadienoylcarnitine [cytosol] + L-carnitine [endoplasmic reticulum] → (6Z,9Z)-octadecadienoylcarnitine [endoplasmic reticulum] + L-carnitine [cytosol] | several | - | Slc22a5 or Slc22a21 | -
HMR_2834 | (6Z,9Z)-octadecadienoylcarnitine + CoA → (6Z,9Z)-octadecadienoyl-CoA + L-carnitine | endoplasmic reticulum | 2.3.1.7 | Crat | -
HMR_2835 | L-carnitine [cytosol] + nonadecanoylcarnitine [endoplasmic reticulum] ⇌ L-carnitine [endoplasmic reticulum] + nonadecanoylcarnitine [cytosol] | several | - | Slc22a5 or Slc22a21 | -
HMR_2836 | CoA + nonadecanoylcarnitine ⇌ L-carnitine + nonadecanoyl-CoA | endoplasmic reticulum | 2.3.1.7 | Crat | -
HMR_2837 | eicosanoylcarnitine [endoplasmic reticulum] + L-carnitine [cytosol] ⇌ eicosanoylcarnitine [cytosol] + L-carnitine [endoplasmic reticulum] | several | - | Slc22a5 or Slc22a21 | -
HMR_2838 | CoA + eicosanoylcarnitine ⇌ eicosanoyl-CoA + L-carnitine | endoplasmic reticulum | 2.3.1.7 | Crat | -
HMR_2839 | eicosenoylcarnitine(9) [endoplasmic reticulum] + L-carnitine [cytosol] ⇌ eicosenoylcarnitine(9) [cytosol] + L-carnitine [endoplasmic reticulum] | several | - | Slc22a5 or Slc22a21 | -
HMR_2840 | (11Z)-eicosenoyl-CoA + L-carnitine ⇌ CoA + eicosenoylcarnitine(9) | endoplasmic reticulum | 2.3.1.7 | Crat | -
HMR_2841 | eicosenoylcarnitine(11) [endoplasmic reticulum] + L-carnitine [cytosol] ⇌ eicosenoylcarnitine(11) [cytosol] + L-carnitine [endoplasmic reticulum] | several | - | Slc22a5 or Slc22a21 | -
HMR_2842 | 9-eicosenoyl-CoA + L-carnitine ⇌ CoA + eicosenoylcarnitine(11) | endoplasmic reticulum | 2.3.1.7 | Crat | -
HMR_2843 | eicosenoylcarnitine(7) [endoplasmic reticulum] + L-carnitine [cytosol] ⇌ eicosenoylcarnitine(7) [cytosol] + L-carnitine [endoplasmic reticulum] | several | - | Slc22a5 or Slc22a21 | -
HMR_2844 | (13Z)-eicosenoyl-CoA + L-carnitine ⇌ CoA + eicosenoylcarnitine(7) | endoplasmic reticulum | 2.3.1.7 | Crat | -
HMR_2845 | (8Z,11Z)-eicosadienoylcarnitine [cytosol] + L-carnitine [endoplasmic reticulum] ⇌ (8Z,11Z)-eicosadienoylcarnitine [endoplasmic reticulum] + L-carnitine [cytosol] | several | - | Slc22a5 or Slc22a21 | -
HMR_2846 | (8Z,11Z)-eicosadienoyl-CoA + L-carnitine ⇌ (8Z,11Z)-eicosadienoylcarnitine + CoA | endoplasmic reticulum | 2.3.1.7 | Crat | -
HMR_2847 | (5Z,8Z,11Z)-eicosatrienoylcarnitine [cytosol] + L-carnitine [endoplasmic reticulum] ⇌ (5Z,8Z,11Z)-eicosatrienoylcarnitine [endoplasmic reticulum] + L-carnitine [cytosol] | several | - | Slc22a5 or Slc22a21 | -
HMR_2848 | (5Z,8Z,11Z)-eicosatrienoyl-CoA + L-carnitine ⇌ (5Z,8Z,11Z)-eicosatrienoylcarnitine + CoA | endoplasmic reticulum | 2.3.1.7 | Crat | -
HMR_2849 | heneicosanoylcarnitine [endoplasmic reticulum] + L-carnitine [cytosol] ⇌ heneicosanoylcarnitine [cytosol] + L-carnitine [endoplasmic reticulum] | several | - | Slc22a5 or Slc22a21 | -
HMR_2850 | CoA + heneicosanoylcarnitine ⇌ heneicosanoyl-CoA + L-carnitine | endoplasmic reticulum | 2.3.1.7 | Crat | -
HMR_2851: HMR 2851 | docosanoylcarnitine [endoplasmic reticulum] + L-carnitine [cytosol] ⇌ docosanoylcarnitine [cytosol] + L-carnitine [endoplasmic reticulum] | several | - | Slc22a5 or Slc22a21 | -
HMR_2852: Carnitine O-Acetyltransferase | CoA + docosanoylcarnitine ⇌ docosanoyl-CoA + L-carnitine | endoplasmic reticulum | 2.3.1.7 | Crat | -
HMR_2853 | docosenoylcarnitine [endoplasmic reticulum] + L-carnitine [cytosol] ⇌ docosenoylcarnitine [cytosol] + L-carnitine [endoplasmic reticulum] | several | - | Slc22a5 or Slc22a21 | -
HMR_2854 | (13Z)-docosenoyl-CoA + L-carnitine ⇌ CoA + docosenoylcarnitine | endoplasmic reticulum | 2.3.1.7 | Crat | -
HMR_2855 | docosenoylcarnitine(11) [endoplasmic reticulum] + L-carnitine [cytosol] ⇌ docosenoylcarnitine(11) [cytosol] + L-carnitine [endoplasmic reticulum] | several | - | Slc22a5 or Slc22a21 | -
HMR_2856 | (11Z)-docosenoyl-CoA + L-carnitine ⇌ CoA + docosenoylcarnitine(11) | endoplasmic reticulum | 2.3.1.7 | Crat | -
HMR_2857: HMR 2857 | L-carnitine [cytosol] + octadecatrienoylcarnitine [endoplasmic reticulum] ⇌ L-carnitine [endoplasmic reticulum] + octadecatrienoylcarnitine [cytosol] | several | - | Slc22a5 or Slc22a21 | -
HMR_2859: Carnitine O-Acetyltransferase | CoA + octadecatrienoylcarnitine ⇌ L-carnitine + linolenoyl-CoA | endoplasmic reticulum | 2.3.1.7 | Crat | -
HMR_2861: HMR 2861 | (6Z,9Z,12Z,15Z)-octadecatetraenoylcarnitine [cytosol] + L-carnitine [endoplasmic reticulum] ⇌ (6Z,9Z,12Z,15Z)-octadecatetraenoylcarnitine [endoplasmic reticulum] + L-carnitine [cytosol] | several | - | Slc22a5 or Slc22a21 | -
HMR_2862: Carnitine O-Acetyltransferase | (6Z,9Z,12Z,15Z)-octadecatetraenoyl-CoA + L-carnitine ⇌ (6Z,9Z,12Z,15Z)-octadecatetraenoylcarnitine + CoA | endoplasmic reticulum | 2.3.1.7 | Crat | -
HMR_2863 | (8Z,11Z,14Z,17Z)-eicosatetraenoylcarnitine [cytosol] + L-carnitine [endoplasmic reticulum] ⇌ (8Z,11Z,14Z,17Z)-eicosatetraenoylcarnitine [endoplasmic reticulum] + L-carnitine [cytosol] | several | - | Slc22a5 or Slc22a21 | -
HMR_2864 | (8Z,11Z,14Z,17Z)-eicosatetraenoyl-CoA + L-carnitine ⇌ (8Z,11Z,14Z,17Z)-eicosatetraenoylcarnitine + CoA | endoplasmic reticulum | 2.3.1.7 | Crat | -
HMR_2865: HMR 2865 | (5Z,8Z,11Z,14Z,17Z)-eicosapentaenoylcarnitine [cytosol] + L-carnitine [endoplasmic reticulum] ⇌ (5Z,8Z,11Z,14Z,17Z)-eicosapentaenoylcarnitine [endoplasmic reticulum] + L-carnitine [cytosol] | several | - | Slc22a5 or Slc22a21 | -
HMR_2866: Carnitine O-Acetyltransferase | (5Z,8Z,11Z,14Z,17Z)-eicosapentaenoyl-CoA + L-carnitine ⇌ (5Z,8Z,11Z,14Z,17Z)-eicosapentaenoylcarnitine + CoA | endoplasmic reticulum | 2.3.1.7 | Crat | -
HMR_2867 | (7Z,10Z,13Z,16Z,19Z)-docosapentaenoylcarnitine [cytosol] + L-carnitine [endoplasmic reticulum] ⇌ (7Z,10Z,13Z,16Z,19Z)-docosapentaenoylcarnitine [endoplasmic reticulum] + L-carnitine [cytosol] | several | - | Slc22a5 or Slc22a21 | -
HMR_2868 | (7Z,10Z,13Z,16Z,19Z)-docosapentaenoyl-CoA + L-carnitine ⇌ (7Z,10Z,13Z,16Z,19Z)-docosapentaenoylcarnitine + CoA | endoplasmic reticulum | 2.3.1.7 | Crat | -
HMR_2869 | docosahexaenoylcarnitine [endoplasmic reticulum] + L-carnitine [cytosol] ⇌ docosahexaenoylcarnitine [cytosol] + L-carnitine [endoplasmic reticulum] | several | - | Slc22a5 or Slc22a21 | -
HMR_2870 | (4Z,7Z,10Z,13Z,16Z,19Z)-docosahexaenoyl-CoA + L-carnitine ⇌ CoA + docosahexaenoylcarnitine | endoplasmic reticulum | 2.3.1.7 | Crat | -
HMR_2871 | (11Z,14Z,17Z)-eicosatrienoylcarnitine [cytosol] + L-carnitine [endoplasmic reticulum] ⇌ (11Z,14Z,17Z)-eicosatrienoylcarnitine [endoplasmic reticulum] + L-carnitine [cytosol] | several | - | Slc22a5 or Slc22a21 | -
HMR_2872 | (11Z,14Z,17Z)-eicosatrienoyl-CoA + L-carnitine ⇌ (11Z,14Z,17Z)-eicosatrienoylcarnitine + CoA | endoplasmic reticulum | 2.3.1.7 | Crat | -
HMR_2873 | 13,16,19-docosatrienoylcarnitine [cytosol] + L-carnitine [endoplasmic reticulum] ⇌ 13,16,19-docosatrienoylcarnitine [endoplasmic reticulum] + L-carnitine [cytosol] | several | - | Slc22a5 or Slc22a21 | -
HMR_2874 | 13,16,19-docosatrienoyl-CoA + L-carnitine ⇌ 13,16,19-docosatrienoylcarnitine + CoA | endoplasmic reticulum | 2.3.1.7 | Crat | -
HMR_2875 | 10,13,16,19-docosatetraenoylcarnitine [cytosol] + L-carnitine [endoplasmic reticulum] ⇌ 10,13,16,19-docosatetraenoylcarnitine [endoplasmic reticulum] + L-carnitine [cytosol] | several | - | Slc22a5 or Slc22a21 | -
HMR_2876 | 10,13,16,19-docosatetraenoyl-CoA + L-carnitine ⇌ 10,13,16,19-docosatetraenoylcarnitine + CoA | endoplasmic reticulum | 2.3.1.7 | Crat | -
HMR_2878 | 12,15,18,21-tetracosatetraenoylcarnitine [cytosol] + L-carnitine [endoplasmic reticulum] ⇌ 12,15,18,21-tetracosatetraenoylcarnitine [endoplasmic reticulum] + L-carnitine [cytosol] | several | - | Slc22a5 or Slc22a21 | -
HMR_2879 | 12,15,18,21-tetracosatetraenoyl-CoA + L-carnitine ⇌ 12,15,18,21-tetracosatetraenoylcarnitine + CoA | endoplasmic reticulum | 2.3.1.7 | Crat | -
HMR_2880 | L-carnitine [cytosol] + linoleic-carnitine [endoplasmic reticulum] ⇌ L-carnitine [endoplasmic reticulum] + linoleic-carnitine [cytosol] | several | - | Slc22a5 or Slc22a21 | -
HMR_2882 | CoA + linoleic-carnitine ⇌ L-carnitine + linoleoyl-CoA | endoplasmic reticulum | 2.3.1.7 | Crat | -
HMR_2884: HMR 2884 | gamma-linolenoylcarnitine [endoplasmic reticulum] + L-carnitine [cytosol] ⇌ gamma-linolenoylcarnitine [cytosol] + L-carnitine [endoplasmic reticulum] | several | - | Slc22a5 or Slc22a21 | -
HMR_2886: Carnitine O-Acetyltransferase | CoA + gamma-linolenoylcarnitine ⇌ gamma-linolenoyl-CoA + L-carnitine | endoplasmic reticulum | 2.3.1.7 | Crat | -
HMR_2888: HMR 2888 | eicosatrienoylcarnitine [endoplasmic reticulum] + L-carnitine [cytosol] ⇌ eicosatrienoylcarnitine [cytosol] + L-carnitine [endoplasmic reticulum] | several | - | Slc22a5 or Slc22a21 | -
HMR_2890: Carnitine O-Acetyltransferase | CoA + eicosatrienoylcarnitine ⇌ dihomo-gamma-linolenoyl-CoA + L-carnitine | endoplasmic reticulum | 2.3.1.7 | Crat | -
HMR_2892 | arachidonyl-carnitine [endoplasmic reticulum] + L-carnitine [cytosol] ⇌ arachidonyl-carnitine [cytosol] + L-carnitine [endoplasmic reticulum] | several | - | Slc22a5 or Slc22a21 | -
HMR_2894 | arachidonyl-carnitine + CoA ⇌ arachidonyl-CoA + L-carnitine | endoplasmic reticulum | 2.3.1.7 | Crat | -
HMR_2896 | L-carnitine [cytosol] + ocosatetraenoylcarnitine [endoplasmic reticulum] ⇌ L-carnitine [endoplasmic reticulum] + ocosatetraenoylcarnitine [cytosol] | several | - | Slc22a5 or Slc22a21 | -
HMR_2897 | (7Z,10Z,13Z,16Z)-docosatetraenoyl-CoA + L-carnitine ⇌ CoA + ocosatetraenoylcarnitine | endoplasmic reticulum | 2.3.1.7 | Crat | -
HMR_2898 | (4Z,7Z,10Z,13Z,16Z)-docosapentaenoylcarnitine [cytosol] + L-carnitine [endoplasmic reticulum] ⇌ (4Z,7Z,10Z,13Z,16Z)-docosapentaenoylcarnitine [endoplasmic reticulum] + L-carnitine [cytosol] | several | - | Slc22a5 or Slc22a21 | -
HMR_2899 | (4Z,7Z,10Z,13Z,16Z)-docosapentaenoyl-CoA + L-carnitine ⇌ (4Z,7Z,10Z,13Z,16Z)-docosapentaenoylcarnitine + CoA | endoplasmic reticulum | 2.3.1.7 | Crat | -
HMR_2900 | eicosadienoylcarnitine [endoplasmic reticulum] + L-carnitine [cytosol] ⇌ eicosadienoylcarnitine [cytosol] + L-carnitine [endoplasmic reticulum] | several | - | Slc22a5 or Slc22a21 | -
HMR_2901 | (11Z,14Z)-eicosadienoyl-CoA + L-carnitine ⇌ CoA + eicosadienoylcarnitine | endoplasmic reticulum | 2.3.1.7 | Crat | -
HMR_2902 | (13Z,16Z)-docosadienoylcarnitine [cytosol] + L-carnitine [endoplasmic reticulum] ⇌ (13Z,16Z)-docosadienoylcarnitine [endoplasmic reticulum] + L-carnitine [cytosol] | several | - | Slc22a5 or Slc22a21 | -
HMR_2903 | (13Z,16Z)-docosadienoyl-CoA + L-carnitine ⇌ (13Z,16Z)-docosadienoylcarnitine + CoA + H+ | endoplasmic reticulum | 2.3.1.7 | Crat | -
HMR_2904 | 10,13,16-docosatrienoylcarnitine [cytosol] + L-carnitine [endoplasmic reticulum] ⇌ 10,13,16-docosatrienoylcarnitine [endoplasmic reticulum] + L-carnitine [cytosol] | several | - | Slc22a5 or Slc22a21 | -
HMR_2905 | 10,13,16-docosatrienoyl-CoA + L-carnitine ⇌ 10,13,16-docosatrienoylcarnitine + CoA | endoplasmic reticulum | 2.3.1.7 | Crat | -
HMR_2906 | CoA + tricosanoylcarnitine ⇌ L-carnitine + tricosanoyl-CoA | cytosol | 2.3.1.21 | Cpt1c or Cpt1a or Cpt1b | -
HMR_2907 | L-carnitine [cytosol] + tricosanoylcarnitine [endoplasmic reticulum] ⇌ L-carnitine [endoplasmic reticulum] + tricosanoylcarnitine [cytosol] | several | - | Slc22a5 or Slc22a21 | -
HMR_2908 | CoA + tricosanoylcarnitine ⇌ L-carnitine + tricosanoyl-CoA | endoplasmic reticulum | 2.3.1.7 | Crat | -
HMR_2910 | L-carnitine [cytosol] + tetracosanoylcarnitine [endoplasmic reticulum] ⇌ L-carnitine [endoplasmic reticulum] + tetracosanoylcarnitine [cytosol] | several | - | Slc22a5 or Slc22a21 | -
HMR_2911 | CoA + tetracosanoylcarnitine ⇌ L-carnitine + tetracosanoyl-CoA | endoplasmic reticulum | 2.3.1.7 | Crat | -
HMR_2913 | (15Z)-tetracosenoylcarnitine [cytosol] + L-carnitine [endoplasmic reticulum] ⇌ (15Z)-tetracosenoylcarnitine [endoplasmic reticulum] + L-carnitine [cytosol] | several | - | Slc22a5 or Slc22a21 | -
HMR_2914 | (15Z)-tetracosenoyl-CoA + L-carnitine ⇌ (15Z)-tetracosenoylcarnitine + CoA | endoplasmic reticulum | 2.3.1.7 | Crat | -
HMR_2909 | CoA + tetracosanoylcarnitine ⇌ L-carnitine + tetracosanoyl-CoA | cytosol | 2.3.1.21 | Cpt1c or Cpt1a or Cpt1b | -
HMR_2912 | (15Z)-tetracosenoyl-CoA + L-carnitine ⇌ (15Z)-tetracosenoylcarnitine + CoA | cytosol | 2.3.1.21 | Cpt1c or Cpt1a or Cpt1b | -
HMR_2915 | CoA + hexacosanoylcarnitine ⇌ hexacosanoyl-CoA + L-carnitine | cytosol | 2.3.1.21 | Cpt1c or Cpt1a or Cpt1b | -
HMR_2916 | hexacosanoylcarnitine [endoplasmic reticulum] + L-carnitine [cytosol] ⇌ hexacosanoylcarnitine [cytosol] + L-carnitine [endoplasmic reticulum] | several | - | Slc22a5 or Slc22a21 | -
HMR_2917 | CoA + hexacosanoylcarnitine ⇌ hexacosanoyl-CoA + L-carnitine | endoplasmic reticulum | 2.3.1.7 | Crat | -
HMR_2919 | hexacosenoylcarnitine [endoplasmic reticulum] + L-carnitine [cytosol] ⇌ hexacosenoylcarnitine [cytosol] + L-carnitine [endoplasmic reticulum] | several | - | Slc22a5 or Slc22a21 | -
HMR_2918 | CoA + hexacosenoylcarnitine ⇌ hexacosenoyl-CoA + L-carnitine | cytosol | 2.3.1.21 | Cpt1c or Cpt1a or Cpt1b | -
HMR_2921 | (9Z,12Z,15Z,18Z,21Z)-tetracosapentaenoyl-CoA + L-carnitine ⇌ (9Z,12Z,15Z,18Z,21Z)-tetracosapentaenoylcarnitine + CoA | cytosol | 2.3.1.21 | Cpt1c or Cpt1a or Cpt1b | -
HMR_2922 | (9Z,12Z,15Z,18Z,21Z)-tetracosapentaenoylcarnitine [cytosol] + L-carnitine [endoplasmic reticulum] ⇌ (9Z,12Z,15Z,18Z,21Z)-tetracosapentaenoylcarnitine [endoplasmic reticulum] + L-carnitine [cytosol] | several | - | Slc22a5 or Slc22a21 | -
HMR_2923 | (9Z,12Z,15Z,18Z,21Z)-tetracosapentaenoyl-CoA + L-carnitine ⇌ (9Z,12Z,15Z,18Z,21Z)-tetracosapentaenoylcarnitine + CoA | endoplasmic reticulum | 2.3.1.7 | Crat | -
HMR_2924 | (9Z,12Z,15Z,18Z)-tetracosatetraenoyl-CoA + L-carnitine ⇌ (9Z,12Z,15Z,18Z)-tetracosatetraenoylcarnitine + CoA | cytosol | 2.3.1.21 | Cpt1c or Cpt1a or Cpt1b | -
HMR_2925 | (9Z,12Z,15Z,18Z)-tetracosatetraenoylcarnitine [cytosol] + L-carnitine [endoplasmic reticulum] ⇌ (9Z,12Z,15Z,18Z)-tetracosatetraenoylcarnitine [endoplasmic reticulum] + L-carnitine [cytosol] | several | - | Slc22a5 or Slc22a21 | -
HMR_2926 | (9Z,12Z,15Z,18Z)-tetracosatetraenoyl-CoA + L-carnitine ⇌ (9Z,12Z,15Z,18Z)-tetracosatetraenoylcarnitine + CoA | endoplasmic reticulum | 2.3.1.7 | Crat | -
HMR_2927 | (6Z,9Z,12Z,15Z,18Z)-tetracosapentaenoyl-CoA + L-carnitine ⇌ (6Z,9Z,12Z,15Z,18Z)-tetracosapentaenoylcarnitine + CoA | cytosol | 2.3.1.21 | Cpt1c or Cpt1a or Cpt1b | -
HMR_2928 | (6Z,9Z,12Z,15Z,18Z)-tetracosapentaenoylcarnitine [cytosol] + L-carnitine [endoplasmic reticulum] ⇌ (6Z,9Z,12Z,15Z,18Z)-tetracosapentaenoylcarnitine [endoplasmic reticulum] + L-carnitine [cytosol] | several | - | Slc22a5 or Slc22a21 | -
HMR_2929 | (6Z,9Z,12Z,15Z,18Z)-tetracosapentaenoyl-CoA + L-carnitine ⇌ (6Z,9Z,12Z,15Z,18Z)-tetracosapentaenoylcarnitine + CoA | endoplasmic reticulum | 2.3.1.7 | Crat | -
HMR_2930 | (6Z,9Z,12Z,15Z,18Z,21Z)-tetracosahexaenoyl-CoA + L-carnitine ⇌ (6Z,9Z,12Z,15Z,18Z,21Z)-tetracosahexaenoylcarnitine + CoA | cytosol | 2.3.1.21 | Cpt1c or Cpt1a or Cpt1b | -
HMR_2931 | (6Z,9Z,12Z,15Z,18Z,21Z)-tetracosahexaenoylcarnitine [cytosol] + L-carnitine [endoplasmic reticulum] ⇌ (6Z,9Z,12Z,15Z,18Z,21Z)-tetracosahexaenoylcarnitine [endoplasmic reticulum] + L-carnitine [cytosol] | several | - | Slc22a5 or Slc22a21 | -
HMR_2932 | (6Z,9Z,12Z,15Z,18Z,21Z)-tetracosahexaenoyl-CoA + L-carnitine ⇌ (6Z,9Z,12Z,15Z,18Z,21Z)-tetracosahexaenoylcarnitine + CoA | endoplasmic reticulum | 2.3.1.7 | Crat | -
HMR_2920 | CoA + hexacosenoylcarnitine ⇌ hexacosenoyl-CoA + L-carnitine | endoplasmic reticulum | 2.3.1.7 | Crat | -